[NiFe] hydrogenase maturation in Bradyrhizobium macuxiense

Class: Protein modification. Proteins placed by automatic annotation (unreviewed entries).

Member. Genes: AS156_35535 (A0A120FQ77), FBZ93_11684 (A0A560L1F8)
  C-terminal L-cysteinyl-[HypE protein] + carbamoyl phosphate + ATP + H2O = C-terminal S-carboxamide-L-cysteinyl-[HypE protein] + AMP + phosphate + diphosphate + H(+) [RHEA:55636]
